Protein biosynthesis > organelle machinery > plastidial ribosome > small ribosomal subunit proteome > component psRPS20
Miscanthus sinensis, MapMan bin assignment (PLAZA 5.0)

Identifier: 17.7.2.2.20
Parent bin: Protein biosynthesis > organelle machinery > plastidial ribosome > small ribosomal subunit proteome

Genes assigned to this bin (2):
- Misin05G216700
- Misin06G215500
